Proline degradation in Nitrosococcus halophilus Nc 4

Genome GCF_000024725.1 (Gammaproteobacteria); 2 of 2 orthologous groups present.

- AdhE, Succinate-semialdehyde dehydrogenase (COG1012; EC 1.2.1.16): NHAL_RS01160 (WP_013031331.1, 454 aa), NHAL_RS06980 (WP_013032473.1, 513 aa), NHAL_RS09275 (WP_157862645.1, 449 aa), NHAL_RS16945 (WP_013034365.1, 494 aa), NHAL_RS20335 (WP_238985506.1, 299 aa)
  (1) succinate semialdehyde + NADP(+) + H2O = succinate + NADPH + 2 H(+). (2) succinate semialdehyde + NAD(+) + H2O = succinate + NADH + 2 H(+)
- PutA, Proline dehydrogenase (COG0506; EC 1.5.5.2): NHAL_RS07010 (WP_013032479.1, 1042 aa)
  L-proline + a quinone = (S)-1-pyrroline-5-carboxylate + a quinol + H(+)
